# Quorum sensing - Candidatus Westeberhardia cardiocondylae
KEGG pathway wca02024
Organism: Candidatus Westeberhardia cardiocondylae (Prokaryotes > Bacteria > Enterobacteria > Westeberhardia)
Projected from a reference pathway through KEGG orthologs, so not all of it need apply to this organism.
Only part of this genome's gene assignments is listed here.
Class: Cellular Processes > Cellular community - prokaryotes

Genes:
  aroF (WEOB_344): 3-deoxy-7-phosphoheptulonate synthase [K01626; EC 2.5.1.54]
  secA (WEOB_154): preprotein translocase subunit SecA [K03070; EC 7.4.2.8]
  secE (WEOB_115): preprotein translocase subunit SecE [K03073]
  secG (WEOB_197): preprotein translocase subunit SecG [K03075]
  secY (WEOB_101): preprotein translocase subunit SecY [K03076]
  yajC (WEOB_169): preprotein translocase subunit YajC [K03210]
  yidC (WEOB_303): YidC/Oxa1 family membrane protein insertase [K03217]
  hfq (WEOB_182): host factor-I protein [K03666]
